Gut microbiome atlas model msp_0888: Lysine degradation
Organism: unclassified Muribaculaceae (metagenomic species pangenome msp_0888)
6 reactions.
The model file names no subsystems; reactions are grouped by the subsystem or pathway that their identifiers have in BiGG, VMH, KEGG or MetaCyc, so a group may be only a fragment of its pathway.

1. L-Lysine 2,3-aminomutase (rxn00321), EC 5.4.3.2
   L-Lysine <-> L-beta-Lysine  (cytosol)

2. (3S)-3,6-Diaminohexanoate 5,6-aminomutase (rxn02344), EC 5.4.3.3
   L-beta-Lysine <-> (3S,5S)-3,5-Diaminocaproate  (cytosol)

3. Butanoyl-CoA:acetoacetate CoA-transferase (rxn00994), EC 2.8.3.9
   Butyryl-CoA + Acetoacetate <-> Butyrate + Acetoacetyl-CoA  (cytosol)

4. L-3-Aminobutyryl-CoA ammonia-lyase (rxn02170), EC 4.3.1.14
   L-3-Aminobutyryl-CoA -> NH3 + Crotonyl-CoA  (cytosol)

5. 5,10-Methylenetetrahydrofolate:glycine hydroxymethyltransferase (rxn02351), EC 2.1.2.1, 4.1.2.-
   Glycine + 4-Trimethylammoniobutanal <-> 3-Hydroxy-N6,N6,N6-trimethyl-L-lysine  (cytosol)

6. L-erythro-3,5-diaminohexanoate:NAD+ oxidoreductase (deaminating) (rxn02403), EC 1.4.1.11
   NADH + NH3 + H+ + (S)-5-Amino-3-oxohexanoate -> H2O + NAD + (3S,5S)-3,5-Diaminocaproate  (cytosol)